L-phenylalanine biosynthesis in Thermosynechococcus vestitus BP-1

Class: Amino-acid biosynthesis. Proteins placed by automatic annotation (unreviewed entries).

Sub-pathway: phenylpyruvate from prephenate
Step 1 of 1: prephenate dehydratase (EC 4.2.1.51). Genes: pheA (tlr2106, Q8DH54)
  prephenate + H(+) = 3-phenylpyruvate + CO2 + H2O [RHEA:21648]
